One subsystem of EMBL GEMs Acinetobacter bouvetii DSM 14964 CIP 107468, a genome-scale metabolic model of Acinetobacter bouvetii DSM 14964 CIP 107468: 11 reactions and 8 genes.
The model file names no subsystems; reactions are grouped by the subsystem or pathway that their identifiers have in BiGG, VMH, KEGG or MetaCyc, so a group may be only a fragment of its pathway.

1. Murein D,D-carboxypeptidase (murein5p3p) (periplasm), EC 3.4.16.4
   H2O + Two linked disacharide pentapeptide and tripeptide murein units (uncrosslinked, middle of chain) => D-Alanine + Two linked disacharide tetrapeptide and tripeptide murein units (uncrosslinked, middle of chain)  (periplasm)
   Genes: WP_005008909.1 or WP_005010919.1

2. Murein polymerizing transglycosylase
   2 Undecaprenyl-diphospho-N-acetylmuramoyl-(N-acetylglucosamine)-L-ala-D-glu-meso-2,6-diaminopimeloyl-D-ala-D-ala [cytosol] => 2 H+ [cytosol] + 2 Undecaprenyl diphosphate [cytosol] + Two linked disacharide pentapeptide murein units (uncrosslinked, middle of chain) [periplasm]
   Genes: WP_005008198.1 or WP_005011003.1 or WP_005013209.1 or (WP_005006599.1 and WP_005011003.1) or (WP_005006599.1 and WP_005013209.1)

3. Murein crosslinking transpeptidase 1A:(A2pm->D-ala) (periplasm)
   Two linked disacharide pentapeptide murein units (uncrosslinked, middle of chain) => D-Alanine + Two disacharide linked murein units, pentapeptide crosslinked tetrapeptide (A2pm->D-ala) (middle of chain)  (periplasm)
   Genes: WP_005008351.1 or WP_005011003.1 or WP_005013209.1 or WP_005013221.1

4. Murein D,D-carboxypeptidase (murein5px4p) (periplasm), EC 3.4.16.4
   H2O + Two disacharide linked murein units, pentapeptide crosslinked tetrapeptide (A2pm->D-ala) (middle of chain) => D-Alanine + Two disacharide linked murein units, tetrapeptide corsslinked tetrapeptide (A2pm->D-ala) (middle of chain)  (periplasm)
   Genes: WP_005008909.1 or WP_005010919.1

5. Murein crosslinking transpeptidase 1B:(A2pm->A2pm) (periplasm)
   Two linked disacharide pentapeptide murein units (uncrosslinked, middle of chain) => D-Alanyl-D-alanine + Two disacharide linked murein units, pentapeptide corsslinked tripeptide (A2pm->A2pm) (middle of chain)  (periplasm)
   Genes: WP_005011003.1 or WP_005013209.1

6. Murein L,D-carboxypeptidase (murein5px3p) (periplasm), EC 3.4.17.13
   H2O + Two disacharide linked murein units, pentapeptide corsslinked tripeptide (A2pm->A2pm) (middle of chain) => D-Alanyl-D-alanine + Two disacharide linked murein units, tripeptide crosslinked tripeptide (A2pm->A2pm) (middle of chain)  (periplasm)

7. Murein D,D-carboxypeptidase (murein5p5p) (periplasm), EC 3.4.16.4
   H2O + Two linked disacharide pentapeptide murein units (uncrosslinked, middle of chain) => D-Alanine + Two linked disacharide pentapeptide and tetrapeptide murein units (uncrosslinked, middle of chain)  (periplasm)
   Genes: WP_005008909.1 or WP_005010919.1

8. Murein D,D-carboxypeptidase (murein5p4p) (periplasm), EC 3.4.16.4
   H2O + Two linked disacharide pentapeptide and tetrapeptide murein units (uncrosslinked, middle of chain) => D-Alanine + Two linked disacharide tetrapeptide murein units (uncrosslinked, middle of chain)  (periplasm)
   Genes: WP_005008909.1 or WP_005010919.1

9. Murein polymerizing transglycosylase 2 (three linked units)
   Undecaprenyl-diphospho-N-acetylmuramoyl-(N-acetylglucosamine)-L-ala-D-glu-meso-2,6-diaminopimeloyl-D-ala-D-ala [cytosol] + Two linked disacharide pentapeptide murein units (uncrosslinked, middle of chain) [periplasm] => H+ [cytosol] + Undecaprenyl diphosphate [cytosol] + Three linked disacharide pentapeptide murein units (uncrosslinked, middle of chain) [periplasm]
   Genes: WP_005008198.1 or WP_005011003.1 or WP_005013209.1 or (WP_005006599.1 and WP_005011003.1) or (WP_005006599.1 and WP_005013209.1)

10. Murein crosslinking transpeptidase 1A:(A2pm->D-ala) (periplasm)
   Three linked disacharide pentapeptide murein units (uncrosslinked, middle of chain) => 2 D-Alanine + Three disacharide linked murein units (pentapeptide crosslinked tetrapeptide (A2pm->D-ala) tetrapeptide corsslinked tetrapeptide (A2pm->D-ala)) (middle of chain)  (periplasm)
   Genes: WP_005008351.1 or WP_005011003.1 or WP_005013209.1 or WP_005013221.1

11. Murein D,D-carboxypeptidase (murein5px4px4p) (periplasm), EC 3.4.16.4
   H2O + Three disacharide linked murein units (pentapeptide crosslinked tetrapeptide (A2pm->D-ala) tetrapeptide corsslinked tetrapeptide (A2pm->D-ala)) (middle of chain) => D-Alanine + Three disacharide linked murein units (tetrapeptide crosslinked tetrapeptide (A2pm->D-ala) & tetrapeptide corsslinked tetrapeptide (A2pm->D-ala)) (middle of chain)  (periplasm)
   Genes: WP_005008909.1 or WP_005010919.1

Genes: WP_005008351.1, WP_005011003.1, WP_005013209.1, WP_005013221.1, WP_005008909.1, WP_005010919.1, WP_005008198.1, WP_005006599.1

Subsystem: Murein Biosynthesis